CTP biosynthesis via de novo pathway in Natrialba aegyptia DSM 13077

Class: Pyrimidine metabolism. Proteins placed by automatic annotation (unreviewed entries).

Sub-pathway: UDP from UMP (UMPK route)
Step 1 of 1: UMP kinase (EC 2.7.4.22). Genes: pyrH (C480_10629, M0B2E7)
  UMP + ATP = UDP + ADP [RHEA:24400]

Sub-pathway: CTP from UDP
Step 2 of 2: CTP synthase (glutamine hydrolyzing) (EC 6.3.4.2). Genes: pyrG (C480_05641, M0BD21)
  UTP + L-glutamine + ATP + H2O = CTP + L-glutamate + ADP + phosphate + 2 H(+) [RHEA:26426]
  L-glutamine + H2O = L-glutamate + NH4(+) [RHEA:15889]
  UTP + NH4(+) + ATP = CTP + ADP + phosphate + 2 H(+) [RHEA:16597]
